Lyases: phosphorus-oxygen lyases (EC 4.6) in the metabolic network rhea_LISMO of Listeria monocytogenes serovar 1/2a (strain ATCC BAA-679 / EGD-e)

- cyclic pyranopterin monophosphate synthase: (8S)-3',8-cyclo-7,8-dihydroguanosine 5'-triphosphate <=> cyclic pyranopterin phosphate + diphosphate [generic compartment 1]. Genes: moaC. EC 4.6.1.17
- phosphatidylinositol diacylglycerol-lyase: a 1,2-diacyl-sn-glycerol + 1D-myo-inositol 1,2-cyclic phosphate <=> a 1,2-diacyl-sn-glycero-3-phospho-(1D-myo-inositol) [generic compartment 1]. Genes: plcA. EC 4.6.1.13
- 2-C-methyl-D-erythritol 2,4-cyclodiphosphate synthase: CMP + 2-C-methyl-D-erythritol 2,4-cyclic diphosphate <=> 4-CDP-2-C-methyl-D-erythritol 2-phosphate [generic compartment 1]. Genes: ispF. EC 4.6.1.12
